Organism: Sphingopyxis witflariensis. Proteins placed by automatic annotation (unreviewed entries).

Sub-pathway: S-adenosyl-L-methionine from L-methionine
Step 1 of 1: methionine adenosyltransferase (EC 2.5.1.6). Genes: metK (CDQ91_08165, A0A246JZA9)
  L-methionine + ATP + H2O = S-adenosyl-L-methionine + phosphate + diphosphate [RHEA:21080]

Pathway: S-adenosyl-L-methionine biosynthesis (amino-acid biosynthesis) in Sphingopyxis witflariensis.
